Organism: Listeria innocua Clip11262, genome GCF_000195795.1 (Bacilli); 4 of 11 orthologous groups of one pathway present.

- Gdh, Glucose 1-dehydrogenase (COG1063; EC 1.1.1.47): LIN_RS02625 (WP_003765522.1, 348 aa), LIN_RS05470 (WP_003761653.1, 341 aa), LIN_RS14575 (WP_010991386.1, 343 aa), LIN_RS14580 (WP_003739873.1, 350 aa), LIN_RS15365 (WP_003772737.1, 350 aa)
- GntF, Gluconate kinase (COG1070; EC 2.7.1.12): LIN_RS14820 (WP_010991413.1, 504 aa), LIN_RS15430 (WP_003772728.1, 483 aa)
- Gad, Gluconate dehydratase (COG4948; EC 4.2.1.39): LIN_RS01000 (WP_003772535.1, 360 aa), LIN_RS13790 (WP_010991324.1, 374 aa)
- GarK, Glycerate 2-kinase (COG1929; EC 2.7.1.165): LIN_RS15345 (WP_010991480.1, 373 aa)
Not found in this genome: Gld (COG2303), Gnl (COG3386), GntK (COG3265), CutA (COG1529), CutB (COG1319), CutC (COG2080), GckA (COG2379)

Pathway or system: Non-phosphorylated Entner-Doudoroff pathway.
